Salicylate biosynthesis

Organism: Cannabis sativa
Source: Plant Reactome R-CSC-1119261; GO: salicylic acid biosynthetic process (GO:0009697)

Inferred computationally, by protein orthology, from the curated rice pathway; names of forms and residue numbers follow that pathway's proteins.

Part of: Secondary metabolism

Steps:

Step 1: Phenylalanine ammonia-lyase
Equation: L-Phe -> NH3 + trans-cinnamate
Takes place in: cytosol
Catalyst: Homologues of phenylalanine ammonia-lyase (LOC_OS04G43760.1), phenylalanine ammonia-lyase activity (EC 4.3.1.24)
Where:
  L-Phe = L-phenylalanine zwitterion
  trans-cinnamate = trans-cinnamic acid
  Homologues of phenylalanine ammonia-lyase (LOC_OS04G43760.1) = any of LOC115709862, evm.TU.03.789, evm.TU.02.783, LOC115710187, LOC115709383, LOC115710186
Follows, from another pathway: aromatic amino acid transferase (in Phenylalanine biosynthesis I)
Leads on, in another pathway, to: Trans-cinnamate 4-monooxygenase (in Phenylpropanoid biosynthesis, initial reactions)

Genes (6): LOC115709383, LOC115709862, LOC115710186, LOC115710187, evm.TU.02.783, evm.TU.03.789